Organism: Malus domestica
Source: MapMan bin assignment (PLAZA 5.0)

Subgroup 1 (4):
MD05G1220800, MD10G1203300, MD10G1203200, MD05G1221000

Regulatory diphthamide-modification (14):
MD08G1014100, MD05G1072900, MD06G1171300, MD03G1158900, MD14G1041500, MD04G1037900, MD15G1013600, MD11G1174300, MD04G1048400, MD15G1084800, MD02G1202900, MD04G1230700, MD06G1171600, MD08G1103500

MapMan bin: Protein biosynthesis > translation elongation > eEF2 mRNA-translocation factor activity
Identifier: 17.5.2
Parent bin: Protein biosynthesis > translation elongation
Child terms with annotated genes: Protein biosynthesis > translation elongation > eEF2 mRNA-translocation factor activity > mRNA-translocation factor (eEF2) (4); Protein biosynthesis > translation elongation > eEF2 mRNA-translocation factor activity > regulatory eEF2 diphthamide-modification (14)
